Biosynthesis of D-series resolvins

Organism: Canis familiaris
Source: Reactome R-CFA-9018676; GO: long-chain fatty acid biosynthetic process (GO:0042759)

Inferred computationally, by protein orthology, from the curated human pathway; names of forms and residue numbers follow that pathway's proteins.

References, PMID: 20708099, 25359497

Parent pathway: Biosynthesis of DHA-derived SPMs

Steps in order:

Reaction 1: GPX4-2 reduces 17(S)-Hp-DHA to 17(S)-HDHA
17(S)-Hp-DHA + 2 GSH => GSSG + H2O + 17(S)-HDHA
Compartment: cytosol
Catalyst: GPX4-2, phospholipid-hydroperoxide glutathione peroxidase activity (EC 1.11.1.12)
Where:
  17(S)-Hp-DHA = (4Z,7Z,10Z,13Z,15E,17S,19Z)-17-hydroperoxydocosahexaenoate
  GSH = glutathionate(1-)
  GSSG = glutathione disulfide(2-)
References, PMID: 8605014, 24170573, 23201771
Follows, from another pathway: ALOX15 oxidises DHA to 17(S)-Hp-DHA (in Biosynthesis of DHA-derived SPMs)
Leads to: step 6, step 2

Reaction 2: ALOX5 oxidises 17(S)-HDHA to 7(S)-Hp-17(S)-HDHA
O2 + 17(S)-HDHA => 7(S)-Hp-17(S)-HDHA
Compartment: cytosol
Catalyst: ALOX5(1-674), oxidoreductase activity, acting on single donors with incorporation of molecular oxygen (EC 1.13)
Where:
  7(S)-Hp-17(S)-HDHA = 7(S)-hydroperoxy-17(S)-hydroxydocosahexaenoic acid
References, PMID: 12391014
Leads to: step 3

Reaction 3: ALOX5 dehydrogenates 7(S)-Hp-17(S)-HDHA to 7S(8)-epoxy-17S-HDHA
7(S)-Hp-17(S)-HDHA + NADP+ => 7S(8)-epoxy-17(S)-HDHA + NADPH
Compartment: cytosol
Catalyst: ALOX5(1-674), oxidoreductase activity, acting on single donors with incorporation of molecular oxygen (EC 1.13)
Where:
  7S(8)-epoxy-17(S)-HDHA = 7S(8)-epoxy-17(S)-hydroxydocosahexaenoic acid
References, PMID: 6322165, 12391014
Leads to: step 4

Reaction 4: LTA4H:Zn2+ hydrolyses 7S(8)-epoxy-17(S)-HDHA to RvD1 or RvD2
7S(8)-epoxy-17(S)-HDHA + H2O => RvD1, RvD2
Compartment: cytosol
Catalyst: LTA4H:Zn2+, epoxide hydrolase activity (EC 3.3.2.10)
Where:
  RvD1, RvD2 = any of RvD1, RvD2
  RvD1 = resolvin D1(1-)
  RvD2 = resolvin D2(1-)
  LTA4H:Zn2+ = complex of Zn2+, LTA4H
References, PMID: 18437155, 2995393, 17244615, 19865173, 12391014
Leads to: step 5

Reaction 5: NAD(+) + resolvin D1 => 8-oxoresolvin D1 + H(+) + NADH
NAD + RvD1 => H+ + 17(S)-oxo-RvD1, 8-oxo-17(S)-RvD1 + NADH
Compartment: cytosol
Catalyst: HPGD dimer, 15-hydroxyprostaglandin dehydrogenase (NAD+) activity (EC 1.1.1.141)
Where:
  17(S)-oxo-RvD1, 8-oxo-17(S)-RvD1 = any of 17(S)-oxo-RvD1, 8-oxo-17(S)-RvD1
  17(S)-oxo-RvD1 = 17-oxoresolvin D1(1-)
  8-oxo-17(S)-RvD1 = 8-oxoresolvin D1(1-)
  HPGD dimer = complex of 2 HPGD
References, PMID: 17244615

Reaction 6: ALOX5 oxidises 17(S)-HDHA to 4(S)-Hp-17(S)-HDHA
O2 + 17(S)-HDHA => 4(S)-Hp-17(S)-HDHA
Compartment: cytosol
Catalyst: ALOX5(1-674), oxidoreductase activity, acting on single donors with incorporation of molecular oxygen (EC 1.13)
Where:
  4(S)-Hp-17(S)-HDHA = 4(S)-hydroperoxy-17(S)-hydroxydocosahexaenoic acid
References, PMID: 12391014
Leads to: step 7

Reaction 7: ALOX5 dehydrogenates 4(S)-Hp-17(S)-HDHA to 4S(5)-epoxy-17(S)-HDHA
4(S)-Hp-17(S)-HDHA + NADP+ => 4S(5)-epoxy-17(S)-HDHA + NADPH
Compartment: cytosol
Catalyst: ALOX5(1-674), oxidoreductase activity, acting on single donors with incorporation of molecular oxygen (EC 1.13)
Where:
  4S(5)-epoxy-17(S)-HDHA = 4S(5)-epoxy-17(S)-hydroxydocosahexaenoic acid
References, PMID: 6322165, 12391014
Leads to: step 8

Reaction 8: LTA4H:Zn2+ hydrolyses 4S(5)-epoxy-17(S)-HDHA to RvD3 or RvD4
4S(5)-epoxy-17(S)-HDHA + H2O => RvD3, RvD4
Compartment: cytosol
Catalyst: LTA4H:Zn2+, epoxide hydrolase activity (EC 3.3.2.10)
Where:
  RvD3, RvD4 = any of RvD3, RvD4
  RvD3 = resolvin D3
  RvD4 = resolvin D4
References, PMID: 18437155, 2995393, 26743932, 23438748, 28980694

Genes (4): ALOX5, GPX4, HPGD, LTA4H